Organism: Mus musculus (translated from human by orthology)

Regulation collected from pathway and interaction resources:
Foxp3 (Forkhead box protein P3) regulates transcription of [this gene product] [HTRIdb; PMID 20554955]

Target: Trbv2
Identifier: A0A0B4J1G8